Murein Recycling in bacterium JKG1
Subsystem of EMBL GEMs bacterium JKG1, a genome-scale metabolic model of bacterium JKG1. It holds 20 reactions and 18 genes.
The model file names no subsystems; reactions are grouped by the subsystem or pathway that their identifiers have in BiGG, VMH, KEGG or MetaCyc, so a group may be only a fragment of its pathway.

reaction | equation | compartment | EC | gene rule | PMID
Tetrapeptide (LalaDgluMdapDala) transport via ABC system (periplasm) | ATP [cytosol] + H2O [cytosol] + L-alanine-D-glutamate-meso-2,6-diaminoheptanedioate-D-alanine [periplasm] => L-alanine-D-glutamate-meso-2,6-diaminoheptanedioate-D-alanine [cytosol] + ADP [cytosol] + H+ [cytosol] + Phosphate [cytosol] | several | - | WP_026369254.1 and WP_026369937.1 and WP_026369938.1 and WP_026369939.1 and WP_026369941.1 | -
Tetrapeptide L,D-carboxypeptidase | L-alanine-D-glutamate-meso-2,6-diaminoheptanedioate-D-alanine + H2O => L-alanine-D-glutamate-meso-2,6-diaminoheptanedioate + D-Alanine | cytosol | - | - | -
L-alanyl-gamma-D-glutamyl-meso-diaminopimelate hydrolase | L-alanine-D-glutamate-meso-2,6-diaminoheptanedioate + H2O => Meso-2,6-Diaminoheptanedioate + L-alanine-D-glutamate | cytosol | - | WP_043097208.1 | -
L-alanyl-gamma-glutamate epimerase | L-alanine-D-glutamate <=> L-alanine-L-glutamate | cytosol | 5.1.1.20 | WP_026370470.1 or WP_026370526.1 | -
L-alanyl-gamma-L-glutamate peptidase | L-alanine-L-glutamate + H2O => L-Alanine + L-Glutamate | cytosol | 3.4.13.18 | - | -
Murein D,D-endopeptidase (murein4px4p) (periplasm) | H2O + Two disacharide linked murein units, tetrapeptide corsslinked tetrapeptide (A2pm->D-ala) (middle of chain) => Two linked disacharide tetrapeptide murein units (uncrosslinked, middle of chain) | periplasm | - | - | -
Murein lytic transglycosylase (murein4p4p) (periplasm) | Two linked disacharide tetrapeptide murein units (uncrosslinked, middle of chain) => 2 N-Acetyl-D-glucosamine(anhydrous)N-Acetylmuramyl-tetrapeptide | periplasm | - | WP_029215340.1 | -
GlcNAc-anhMurNAc tetrapeptide transport in via proton symport (periplasm) | N-Acetyl-D-glucosamine(anhydrous)N-Acetylmuramyl-tetrapeptide [periplasm] + H+ [periplasm] => N-Acetyl-D-glucosamine(anhydrous)N-Acetylmuramyl-tetrapeptide [cytosol] + H+ [cytosol] | several | - | - | -
N-Acetyl-D-glucosamine(anhydrous)N-Acetylmuramyl-tetrapeptide amidase | N-Acetyl-D-glucosamine(anhydrous)N-Acetylmuramyl-tetrapeptide + H2O => L-alanine-D-glutamate-meso-2,6-diaminoheptanedioate-D-alanine + N-Acetyl-D-glucosamine(anhydrous)N-Acetylmuramic acid | cytosol | - | WP_025745935.1 or WP_026369434.1 | -
N-Acetyl-D-glucosamine(anhydrous)N-Acetylmuramyl beta -1,4-N-acetylglucosaminidase | N-Acetyl-D-glucosamine(anhydrous)N-Acetylmuramic acid + H2O => N-Acetyl-D-glucosamine + 1,6-anhydrous-N-Acetylmuramate | cytosol | - | WP_029214655.1 | -
N-acetylglucosamine kinase | N-Acetyl-D-glucosamine + ATP => N-Acetyl-D-glucosamine 6-phosphate + ADP + H+ | cytosol | 2.7.1.59 | - | -
1,6-anhydrous-N-Acetylmuramate kinase | 1,6-anhydrous-N-Acetylmuramate + ATP + H2O => N-acetylmuramate 6-phosphate + ADP + H+ | cytosol | - | WP_025745924.1 | -
N-Acetyl-D-glucosamine(anhydrous)N-Acetylmuramyl-tetrapeptide beta -1,4-N-acetylglucosaminidase | N-Acetyl-D-glucosamine(anhydrous)N-Acetylmuramyl-tetrapeptide + H2O => N-Acetyl-D-glucosamine + 1,6-anhydrous-N-Acetylmuramyl-tetrapeptide | cytosol | - | WP_029214655.1 | -
Anhydrous-N-Acetylmuramyl-tetrapeptide amidase | 1,6-anhydrous-N-Acetylmuramyl-tetrapeptide + H2O => L-alanine-D-glutamate-meso-2,6-diaminoheptanedioate-D-alanine + 1,6-anhydrous-N-Acetylmuramate | cytosol | - | WP_025745935.1 or WP_026369434.1 | -
Murein L,D-endopeptidase (murein3px3p) (periplasm) | H2O + Two disacharide linked murein units, tripeptide crosslinked tripeptide (A2pm->A2pm) (middle of chain) => Two linked disacharide tripeptide murein units (uncrosslinked, middle of chain) | periplasm | - | WP_026369538.1 or WP_026370419.1 or WP_026370993.1 or WP_052343739.1 or WP_081752926.1 | -
Murein lytic transglycosylase (murein3p3p) (periplasm) | Two linked disacharide tripeptide murein units (uncrosslinked, middle of chain) => 2 N-Acetyl-D-glucosamine(anhydrous)N-Acetylmuramyl-tripeptide | periplasm | - | WP_029215340.1 | -
GlcNAc-anhMurNAc tripeptide transport in via proton symport (periplasm) | N-Acetyl-D-glucosamine(anhydrous)N-Acetylmuramyl-tripeptide [periplasm] + H+ [periplasm] => N-Acetyl-D-glucosamine(anhydrous)N-Acetylmuramyl-tripeptide [cytosol] + H+ [cytosol] | several | - | - | -
N-Acetyl-D-glucosamine(anhydrous)N-Acetylmuramyl-tripeptide amidase | N-Acetyl-D-glucosamine(anhydrous)N-Acetylmuramyl-tripeptide + H2O => L-alanine-D-glutamate-meso-2,6-diaminoheptanedioate + N-Acetyl-D-glucosamine(anhydrous)N-Acetylmuramic acid | cytosol | - | WP_025745935.1 or WP_026369434.1 | -
N-Acetyl-D-glucosamine(anhydrous)N-Acetylmuramyl-tripeptide beta -1,4-N-acetylglucosaminidase | N-Acetyl-D-glucosamine(anhydrous)N-Acetylmuramyl-tripeptide + H2O => N-Acetyl-D-glucosamine + 1,6-anhydrous-N-Acetylmuramyl-tripeptide | cytosol | - | WP_029214655.1 | -
Anhydrous-N-Acetylmuramyl-tripeptide amidase | 1,6-anhydrous-N-Acetylmuramyl-tripeptide + H2O => L-alanine-D-glutamate-meso-2,6-diaminoheptanedioate + 1,6-anhydrous-N-Acetylmuramate | cytosol | - | WP_025745935.1 or WP_026369434.1 | -